Protein processing in endoplasmic reticulum - Mycobacterium marinum M
KEGG pathway mmi04141
Organism: Mycobacterium marinum M (Prokaryotes > Bacteria > Actinomycetota > Mycobacterium)
Genes are placed on KEGG's reference pathway by orthology. The organism may not use every step.
Class: Genetic Information Processing > Folding, sorting and degradation

Genes:
  htpG (MMAR_3521): chaperone protein HtpG [K04079]
  hsp (MMAR_0515): heat shock protein Hsp [K13993]
  MMAR_2991: molecular chaperone (small heat shock protein) [K13993]
